Pentose and glucuronate interconversions - Paraburkholderia sabiae
KEGG pathway psaa00040
Organism: Paraburkholderia sabiae (Prokaryotes > Bacteria > Betaproteobacteria > Paraburkholderia)
Derived from the reference map by orthology, which does not show that the pathway is active here.
Class: Metabolism > Carbohydrate metabolism

## Reactions
UDP-glucose <=> UDP-glucuronate. UDP-glucose + H2O + 2 NAD+ <=> UDP-glucuronate + 2 NADH + 2 H+ (R00286, EC 1.1.1.22). Catalysed by UDPglucose 6-dehydrogenase: QEN71_04115, QEN71_08435, QEN71_21730.
D-Glucuronate <=> L-Gulonate. L-Gulonate + NADP+ <=> D-Glucuronate + NADPH + H+ (R01481, EC 1.1.1.2). Catalysed by alcohol dehydrogenase (NADP+): QEN71_19855.
Xylitol <=> D-Xylulose. Xylitol + NAD+ <=> D-Xylulose + NADH + H+ (R01896, EC 1.1.1.9). Catalysed by D-xylulose reductase: QEN71_33850.
D-Xylulose <=> D-Xylulose 5-phosphate. ATP + D-Xylulose <=> ADP + D-Xylulose 5-phosphate (R01639, EC 2.7.1.17). Catalysed by xylulokinase: QEN71_02550, xylB (QEN71_02625), xylB (QEN71_21330).
D-Glucose 1-phosphate => UDP-glucose. UTP + D-Glucose 1-phosphate <=> Diphosphate + UDP-glucose (R00289, EC 2.7.7.9). Catalysed by UTP--glucose-1-phosphate uridylyltransferase: galU (QEN71_05100), galU (QEN71_21635), galU (QEN71_26400), galU (QEN71_40765).
D-Tagaturonate => D-Altronate. D-Altronate + NAD+ <=> D-Tagaturonate + NADH + H+ (R02555, EC 1.1.1.58). Catalysed by tagaturonate reductase: QEN71_11435.
D-Altronate => 2-Dehydro-3-deoxy-D-gluconate. D-Altronate <=> 2-Dehydro-3-deoxy-D-gluconate + H2O (R01540, EC 4.2.1.7). Catalysed by altronate dehydratase large subunit: QEN71_17240.
D-Xylose => D-Xylonolactone. D-Xylose + NAD+ <=> D-Xylonolactone + NADH + H+ (R01429, EC 1.1.1.175). Catalysed by D-xylose 1-dehydrogenase: QEN71_27075.
D-Xylonate <=> 2-Dehydro-3-deoxy-D-xylonate. D-Xylonate <=> 2-Dehydro-3-deoxy-D-xylonate + H2O (R02429, EC 4.2.1.82). Catalysed by xylonate dehydratase: QEN71_13580.
2,5-Dioxopentanoate => 2-Oxoglutarate. 2,5-Dioxopentanoate + NADP+ + H2O <=> 2-Oxoglutarate + NADPH + H+ (R00264, EC 1.2.1.26). Catalysed by 2,5-dioxopentanoate dehydrogenase: QEN71_13720, QEN71_18010, QEN71_31030, QEN71_31365, QEN71_32510.
D-Xylose <=> D-Xylulose (R01432, EC 5.3.1.5). Catalysed by xylose isomerase: xylA (QEN71_25870).
5-Dehydro-4-deoxy-D-glucuronate <=> (4S)-4,6-Dihydroxy-2,5-dioxohexanoate (R04383, EC 5.3.1.17). Catalysed by 4-deoxy-L-threo-5-hexosulose-uronate ketol-isomerase: kduI (QEN71_37275).
2-Dehydro-3-deoxy-D-gluconate <=> (4S)-4,6-Dihydroxy-2,5-dioxohexanoate. 2-Dehydro-3-deoxy-D-gluconate + NAD+ <=> (4S)-4,6-Dihydroxy-2,5-dioxohexanoate + NADH + H+ (R01542, EC 1.1.1.127). Catalysed by 2-dehydro-3-deoxy-D-gluconate 5-dehydrogenase: kduD (QEN71_37280).
D-Ribulose 5-phosphate <=> D-Xylulose 5-phosphate (R01529, EC 5.1.3.1). Catalysed by ribulose-phosphate 3-epimerase: rpe (QEN71_27535).
D-Ribulose <=> D-Ribulose 5-phosphate. ATP + D-Ribulose <=> ADP + D-Ribulose 5-phosphate (R01526, EC 2.7.1.16). Catalysed by ribulokinase: QEN71_02660.
D-Ribulose 1-phosphate <=> Glycerone phosphate + Glycolaldehyde (R12696, EC 4.1.2.17). Catalysed by L-fuculose-phosphate aldolase: QEN71_29720, QEN71_36060.
L-Ribulose <=> L-Ribulose 5-phosphate. ATP + L-Ribulose <=> ADP + L-Ribulose 5-phosphate (R02439, EC 2.7.1.16). Catalysed by ribulokinase: QEN71_02660.
D-Arabitol <=> D-Xylulose. D-Arabitol + NAD+ <=> D-Xylulose + NADH + H+ (R05604, EC 1.1.1.11). Catalysed by D-arabinitol 4-dehydrogenase: QEN71_02630.

## Other genes on the map
QEN71_39085: aldolase [K29131; EC 1.13.12.25]
